A KEGG organism pathway
Organism: Lodderomyces elongisporus (Eukaryotes > Fungi > Ascomycetes > Pichiomycetes)
Projected from a reference pathway through KEGG orthologs, so not all of it need apply to this organism.

[Reaction sequence 1]
1. alpha-D-Glucose => alpha-D-Glucose 6-phosphate. ATP + alpha-D-Glucose <=> ADP + alpha-D-Glucose 6-phosphate (R01786, EC 2.7.1.1). Catalysed by hexokinase: HXK2 (PVL30_002616), GLK1 (PVL30_002803), NAG5 (PVL30_003153).
2. alpha-D-Glucose 6-phosphate <=> D-Fructose 6-phosphate (R13199, EC 5.3.1.9). Catalysed by glucose-6-phosphate isomerase: PGI1 (PVL30_002708).
3. D-Fructose 6-phosphate => D-Fructose 1,6-bisphosphate. ATP + D-Fructose 6-phosphate <=> ADP + D-Fructose 1,6-bisphosphate (R00756, EC 2.7.1.11). Catalysed by 6-phosphofructokinase 1: PFK1 (PVL30_004863), PFK2 (PVL30_005194).
4. D-Fructose 1,6-bisphosphate <=> Glycerone phosphate + D-Glyceraldehyde 3-phosphate (R01068, EC 4.1.2.13). Catalysed by fructose-bisphosphate aldolase, class II: FBA1 (PVL30_004063).
5. Glycerone phosphate <=> D-Glyceraldehyde 3-phosphate. D-Glyceraldehyde 3-phosphate <=> Glycerone phosphate (R01015, EC 5.3.1.1). Catalysed by triosephosphate isomerase (TIM): TPI1 (PVL30_003767).
6. D-Glyceraldehyde 3-phosphate <=> 3-Phospho-D-glyceroyl phosphate. D-Glyceraldehyde 3-phosphate + Orthophosphate + NAD+ <=> 3-Phospho-D-glyceroyl phosphate + NADH + H+ (R01061, EC 1.2.1.12). Catalysed by glyceraldehyde 3-phosphate dehydrogenase (phosphorylating): TDH1 (PVL30_003840).
7. 3-Phospho-D-glyceroyl phosphate <=> 3-Phospho-D-glycerate. ATP + 3-Phospho-D-glycerate <=> ADP + 3-Phospho-D-glyceroyl phosphate (R01512, EC 2.7.2.3). Catalysed by phosphoglycerate kinase: PGK1 (PVL30_005435).
8. 3-Phospho-D-glycerate <=> 2-Phospho-D-glycerate. 2-Phospho-D-glycerate <=> 3-Phospho-D-glycerate (R01518, EC 5.4.2.11). Catalysed by 2,3-bisphosphoglycerate-dependent phosphoglycerate mutase: GPM1 (PVL30_001285), GPM2 (PVL30_001645).
9. 2-Phospho-D-glycerate <=> Phosphoenolpyruvate. 2-Phospho-D-glycerate <=> Phosphoenolpyruvate + H2O (R00658, EC 4.2.1.11). Catalysed by enolase 1/2/3: ENO1 (PVL30_000621).
10. Phosphoenolpyruvate => Pyruvate. ATP + Pyruvate <=> ADP + Phosphoenolpyruvate (R00200, EC 2.7.1.40). Catalysed by pyruvate kinase: CDC19 (PVL30_000749).

[Reaction sequence 2]
1. Oxaloacetate => Phosphoenolpyruvate. ATP + Oxaloacetate <=> ADP + Phosphoenolpyruvate + CO2 (R00341, EC 4.1.1.49). Catalysed by phosphoenolpyruvate carboxykinase (ATP): PCK1 (PVL30_000053).
2. Phosphoenolpyruvate <=> 2-Phospho-D-glycerate. Reaction R00658 (ENO1), as in step 9 of reaction sequence 1.
3. 2-Phospho-D-glycerate <=> 3-Phospho-D-glycerate. Reaction R01518 (GPM1, GPM2), as in step 8 of reaction sequence 1.
4. 3-Phospho-D-glycerate <=> 3-Phospho-D-glyceroyl phosphate. Reaction R01512 (PGK1), as in step 7 of reaction sequence 1.
5. 3-Phospho-D-glyceroyl phosphate <=> D-Glyceraldehyde 3-phosphate. Reaction R01061 (TDH1), as in step 6 of reaction sequence 1.
6. D-Glyceraldehyde 3-phosphate <=> Glycerone phosphate. Reaction R01015 (TPI1), as in step 5 of reaction sequence 1.
7. Glycerone phosphate + D-Glyceraldehyde 3-phosphate <=> D-Fructose 1,6-bisphosphate. Reaction R01068 (FBA1), as in step 4 of reaction sequence 1.
8. D-Fructose 1,6-bisphosphate => D-Fructose 6-phosphate. D-Fructose 1,6-bisphosphate + H2O <=> D-Fructose 6-phosphate + Orthophosphate (R00762, EC 3.1.3.11). Catalysed by fructose-1,6-bisphosphatase I: FBP1 (PVL30_003782).

[Reaction sequence 3]
1. Pyruvate + Thiamin diphosphate => 2-(alpha-Hydroxyethyl)thiamine diphosphate. Pyruvate + Thiamin diphosphate <=> 2-(alpha-Hydroxyethyl)thiamine diphosphate + CO2 (R00014, EC 1.2.4.1, 4.1.1.1). Catalysed by pyruvate dehydrogenase E1 component subunit alpha: PDA1 (PVL30_004403); pyruvate dehydrogenase E1 component subunit beta: PDB1 (PVL30_004159); pyruvate decarboxylase: PVL30_003667, PDC2 (PVL30_004466).
2. 2-(alpha-Hydroxyethyl)thiamine diphosphate + Enzyme N6-(lipoyl)lysine <=> [Dihydrolipoyllysine-residue acetyltransferase] S-acetyldihydrolipoyllysine + Thiamin diphosphate (R03270, EC 1.2.4.1). Catalysed by pyruvate dehydrogenase E1 component subunit alpha: PDA1; pyruvate dehydrogenase E1 component subunit beta: PDB1.
3. [Dihydrolipoyllysine-residue acetyltransferase] S-acetyldihydrolipoyllysine <=> Acetyl-CoA + Enzyme N6-(dihydrolipoyl)lysine. Acetyl-CoA + Enzyme N6-(dihydrolipoyl)lysine <=> CoA + [Dihydrolipoyllysine-residue acetyltransferase] S-acetyldihydrolipoyllysine (R02569, EC 2.3.1.12). Catalysed by pyruvate dehydrogenase E2 component (dihydrolipoyllysine-residue acetyltransferase): LAT1 (PVL30_005157).
Alternative to steps 1-3: Pyruvate => Acetyl-CoA. Pyruvate + CoA + NAD+ <=> Acetyl-CoA + CO2 + NADH + H+ (R00209, EC 1.2.1.104). Catalysed by pyruvate dehydrogenase E1 component subunit alpha: PDA1; pyruvate dehydrogenase E1 component subunit beta: PDB1; dihydrolipoyl dehydrogenase: LPD1 (PVL30_002650); pyruvate dehydrogenase E2 component (dihydrolipoyllysine-residue acetyltransferase): LAT1.
4. Enzyme N6-(dihydrolipoyl)lysine <=> Enzyme N6-(lipoyl)lysine. Enzyme N6-(dihydrolipoyl)lysine + NAD+ <=> Enzyme N6-(lipoyl)lysine + NADH + H+ (R07618, EC 1.8.1.4). Catalysed by dihydrolipoyl dehydrogenase: LPD1.

[Further reactions]
alpha-D-Glucose <=> beta-D-Glucose (R01602, EC 5.1.3.3). Catalysed by aldose 1-epimerase: GAL10 (PVL30_001620).
beta-D-Glucose => beta-D-Glucose 6-phosphate. ATP + beta-D-Glucose <=> ADP + beta-D-Glucose 6-phosphate (R01600, EC 2.7.1.1). Catalysed by hexokinase: HXK2, GLK1, NAG5.
alpha-D-Glucose 6-phosphate <=> beta-D-Glucose 6-phosphate (R02739, EC 5.1.3.15, 5.3.1.9). Catalysed by glucose-6-phosphate 1-epimerase: PVL30_004621; glucose-6-phosphate isomerase: PGI1.
alpha-D-Glucose 6-phosphate <=> beta-D-Fructose 6-phosphate (R02740, EC 5.3.1.9). Catalysed by glucose-6-phosphate isomerase: PGI1.
Acetate => Acetyl-CoA. ATP + Acetate + CoA <=> AMP + Diphosphate + Acetyl-CoA (R00235, EC 6.2.1.1). Catalysed by acetyl-CoA synthetase: ACS2 (PVL30_001641), ACS1 (PVL30_003328).
2-(alpha-Hydroxyethyl)thiamine diphosphate => Acetaldehyde. Acetaldehyde + Thiamin diphosphate <=> 2-(alpha-Hydroxyethyl)thiamine diphosphate (R00755, EC 4.1.1.1). Catalysed by pyruvate decarboxylase: PVL30_003667, PDC2.
Acetaldehyde <=> Acetate. Acetaldehyde + NAD+ + H2O <=> Acetate + NADH + H+ (R00710, EC 1.2.1.3). Catalysed by aldehyde dehydrogenase (NAD+): ALD5_1 (PVL30_001057), ALD5_2 (PVL30_001058), HFD1_1 (PVL30_001411), ALD2 (PVL30_002745), HFD1_2 (PVL30_005183).
Ethanol <=> Acetaldehyde. Ethanol + NADP+ <=> Acetaldehyde + NADPH + H+ (R00746, EC 1.1.1.2). Catalysed by alcohol dehydrogenase (NADP+): PVL30_005532, PVL30_005650.
Ethanol <=> Acetaldehyde. Ethanol + NAD+ <=> Acetaldehyde + NADH + H+ (R00754, EC 1.1.1.1). Catalysed by S-(hydroxymethyl)glutathione dehydrogenase / alcohol dehydrogenase: FDH1_1 (PVL30_002373); alcohol dehydrogenase, propanol-preferring: PVL30_000117, ADH1_1 (PVL30_000365), PVL30_001939, PVL30_003352, ADH1_2 (PVL30_004826).
D-Glucose 1-phosphate <=> alpha-D-Glucose 6-phosphate (R00959, EC 5.4.2.2). Catalysed by phosphoglucomutase: PGM2 (PVL30_000020), PVL30_003772.

The pathway described above: Glycolysis / Gluconeogenesis - Lodderomyces elongisporus
KEGG pathway lel00010
Class: Metabolism > Carbohydrate metabolism

[Modules complete in this genome]
Glycolysis, core module involving three-carbon compounds (M00002)
Gluconeogenesis, oxaloacetate => fructose-6P (M00003)
Glycolysis (Embden-Meyerhof pathway), glucose => pyruvate (M00001)
Pyruvate oxidation, pyruvate => acetyl-CoA (M00307)
